MapMan bin: Lipid metabolism > glycerolipid biosynthesis > phosphatidylethanolamine
Species: Beta vulgaris
Database: MapMan bin assignment (PLAZA 5.0)
Identifier: 5.2.4
Parent bin: Lipid metabolism > glycerolipid biosynthesis
Child terms with annotated genes: Lipid metabolism > glycerolipid biosynthesis > phosphatidylethanolamine > CDP-ethanolamine pathway (7); Lipid metabolism > glycerolipid biosynthesis > phosphatidylethanolamine > extramitochondrial phosphatidylserine decarboxylation pathway (1); Lipid metabolism > glycerolipid biosynthesis > phosphatidylethanolamine > mitochondrial phosphatidylserine decarboxylation pathway (6); Lipid metabolism > glycerolipid biosynthesis > phosphatidylethanolamine > lyso-phosphatidylethanolamine acyltransferase (LPEAT) (2)

Lipid metabolism > glycerolipid biosynthesis > phosphatidylethanolamine > CDP-ethanolamine pathway (7):
EL10Ac1g01518, EL10Ac4g07659, EL10Ac2g03699, EL10Ac8g18325, EL10Ac7g17651, EL10Ac8g19016, EL10Ac8g18630

Lipid metabolism > glycerolipid biosynthesis > phosphatidylethanolamine > extramitochondrial phosphatidylserine decarboxylation pathway (1):
EL10Ac4g08941

Lipid metabolism > glycerolipid biosynthesis > phosphatidylethanolamine > mitochondrial phosphatidylserine decarboxylation pathway (6):
EL10Ac1g00135, EL10Ac2g03813, EL10Ac4g10071, EL10Ac4g10299, EL10Ac5g12377, EL10Ac6g15063

Lipid metabolism > glycerolipid biosynthesis > phosphatidylethanolamine > lyso-phosphatidylethanolamine acyltransferase (LPEAT) (2):
EL10Ac1g00954, EL10Ac1g01762
